Arginine biosynthesis - Corynebacterium casei
KEGG pathway ccg00220
Organism: Corynebacterium casei (Prokaryotes > Bacteria > Actinomycetota > Corynebacterium)
Projected from a reference pathway through KEGG orthologs, so not all of it need apply to this organism.
Class: Metabolism > Amino acid metabolism

[Ornithine biosynthesis, glutamate => ornithine (module M00028, complete in this genome)]
Step 1: L-Glutamate => N-Acetyl-L-glutamate. Acetyl-CoA + L-Glutamate <=> CoA + N-Acetyl-L-glutamate (R00259, EC 2.3.1.1). Catalysed by glutamate N-acetyltransferase / amino-acid N-acetyltransferase: argJ (CCASEI_07820); N-acetylglutamate synthase: CCASEI_12725.
Step 2: N-Acetyl-L-glutamate => N-Acetyl-L-glutamate 5-phosphate. ATP + N-Acetyl-L-glutamate <=> ADP + N-Acetyl-L-glutamate 5-phosphate (R02649, EC 2.7.2.8). Catalysed by acetylglutamate kinase: CCASEI_07815.
Step 3: N-Acetyl-L-glutamate 5-phosphate => N-Acetyl-L-glutamate 5-semialdehyde. N-Acetyl-L-glutamate 5-semialdehyde + Orthophosphate + NADP+ <=> N-Acetyl-L-glutamate 5-phosphate + NADPH + H+ (R03443, EC 1.2.1.38). Catalysed by N-acetyl-gamma-glutamyl-phosphate reductase: argC (CCASEI_07825).
Step 4: N-Acetyl-L-glutamate 5-semialdehyde => N-Acetylornithine. N-Acetylornithine + 2-Oxoglutarate <=> N-Acetyl-L-glutamate 5-semialdehyde + L-Glutamate (R02283, EC 2.6.1.11). Catalysed by acetylornithine/N-succinyldiaminopimelate aminotransferase: argD (CCASEI_07810).
Step 5: N-Acetylornithine <=> L-Ornithine. N-Acetylornithine + L-Glutamate <=> L-Ornithine + N-Acetyl-L-glutamate (R02282, EC 2.3.1.35). Catalysed by glutamate N-acetyltransferase / amino-acid N-acetyltransferase: argJ.

[Arginine biosynthesis, ornithine => arginine (module M00844, complete in this genome)]
Step 1: Carbamoyl phosphate + L-Ornithine => L-Citrulline. Carbamoyl phosphate + L-Ornithine <=> Orthophosphate + L-Citrulline (R01398, EC 2.1.3.3). Catalysed by ornithine carbamoyltransferase: CCASEI_07805.
Step 2: L-Citrulline + L-Aspartate => N-(L-Arginino)succinate. ATP + L-Citrulline + L-Aspartate <=> AMP + Diphosphate + N-(L-Arginino)succinate (R01954, EC 6.3.4.5). Catalysed by argininosuccinate synthase: CCASEI_07795.
Step 3: N-(L-Arginino)succinate => L-Arginine + Fumarate. N-(L-Arginino)succinate <=> Fumarate + L-Arginine (R01086, EC 4.3.2.1). Catalysed by argininosuccinate lyase: CCASEI_07790.

[Ornithine-ammonia cycle (module M00978, partly present)]
Step 1: Ammonia => L-Glutamine. ATP + L-Glutamate + Ammonia <=> ADP + Orthophosphate + L-Glutamine (R00253, EC 6.3.1.2). Catalysed by glutamine synthetase: CCASEI_04880, CCASEI_04915, CCASEI_05210, CCASEI_05270.
Step 2: L-Glutamine => Carbamoyl phosphate. 2 ATP + L-Glutamine + HCO3- + H2O <=> 2 ADP + Orthophosphate + L-Glutamate + Carbamoyl phosphate (R00575, EC 6.3.5.5). Catalysed by carbamoyl-phosphate synthase large subunit: carB (CCASEI_07610); carbamoyl-phosphate synthase small subunit: CCASEI_07615.
Step 3: Carbamoyl phosphate => L-Citrulline. Reaction R01398 (CCASEI_07805), as in step 1 of module M00844.
Step 4: L-Citrulline => N-(L-Arginino)succinate. Reaction R01954 (CCASEI_07795), as in step 2 of module M00844.
Step 5: N-(L-Arginino)succinate => L-Arginine. Reaction R01086 (CCASEI_07790), as in step 3 of module M00844.
Step 6: L-Arginine => CO2 + Ammonia. Reaction R13308. No gene is listed for this step.

[Further reactions]
* L-Glutamate <=> Ammonia. L-Glutamate + NADP+ + H2O <=> 2-Oxoglutarate + Ammonia + NADPH + H+ (R00248, EC 1.4.1.4). Catalysed by glutamate dehydrogenase (NADP+): CCASEI_05825.
* L-Glutamine => Ammonia. L-Glutamine + H2O <=> L-Glutamate + Ammonia (R00256, EC 3.5.1.2, 6.3.5.5). Catalysed by glutaminase: CCASEI_11330; carbamoyl-phosphate synthase large subunit: carB; carbamoyl-phosphate synthase small subunit: CCASEI_07615; phosphoribosylformylglycinamidine synthase subunit PurQ / glutaminase: CCASEI_12250.
* 2-Oxoglutarate => L-Glutamate. L-Alanine + 2-Oxoglutarate <=> Pyruvate + L-Glutamate (R00258, EC 2.6.1.2). Catalysed by alanine-synthesizing transaminase: CCASEI_13000.

[Compounds on the reference map, across all species]
CO2; Ammonia; L-Glutamate; 2-Oxoglutarate; L-Aspartate; L-Arginine; L-Glutamine; L-Ornithine; Urea; Fumarate; Carbamoyl phosphate; L-Citrulline; N-Acetylornithine; N-Acetyl-L-glutamate; Urea-1-carboxylate; N-Acetyl-L-glutamate 5-semialdehyde; N-(L-Arginino)succinate; N-Acetyl-L-glutamate 5-phosphate; N-Acetyl-L-citrulline; LysW-L-glutamate; LysW-L-glutamyl 5-phosphate; LysW-L-glutamate 5-semialdehyde; LysW-L-ornithine

[Modules complete in this genome]
* Ornithine biosynthesis, glutamate => ornithine (M00028)
* Arginine biosynthesis, ornithine => arginine (M00844)

[Related pathways]
* Citrate cycle (TCA cycle); Pyrimidine metabolism; Alanine, aspartate and glutamate metabolism; Arginine and proline metabolism; D-Amino acid metabolism; Nitrogen metabolism
